A KEGG organism pathway
Organism: Photorhabdus luminescens (Prokaryotes > Bacteria > Enterobacteria > Photorhabdus)
Genes are placed on KEGG's reference pathway by orthology. The organism may not use every step.

Genes
  CE143_09960: flagellin FliC [K02406]
  CE143_18865: EscF/YscF/HrpA family type III secretion system needle major subunit [K03221]
  CE143_01160: hypothetical protein [K07345]
  CE143_05320: hypothetical protein [K07345]
  CE143_05390: fimbrial protein [K07345]
  CE143_11150: fimbrial protein [K07345]
  CE143_22235: type 1 fimbrial protein [K07345]

This pathway is Shigellosis - Photorhabdus luminescens.
KEGG pathway plui05131
Class: Human Diseases > Infectious disease: bacterial
